Organism: Carica papaya
Source: MapMan bin assignment (PLAZA 5.0)

Component ASH2 (1):
Cpa.g.sc84.33

Component RBL (1):
Cpa.g.sc138.49

Component WDR5 (2):
Cpa.g.sc52.53, Cpa.g.sc129.34

Auxiliary component S2Lb (1):
Cpa.g.sc6.245

MapMan bin: Chromatin organisation > post-translational histone modification > histone lysine methylation > COMPASS histone trimethylation complex
Identifier: 12.3.3.1
Parent bin: Chromatin organisation > post-translational histone modification > histone lysine methylation
Child terms with annotated genes: Chromatin organisation > post-translational histone modification > histone lysine methylation > COMPASS histone trimethylation complex > component ASH2 (1); Chromatin organisation > post-translational histone modification > histone lysine methylation > COMPASS histone trimethylation complex > component RBL (1); Chromatin organisation > post-translational histone modification > histone lysine methylation > COMPASS histone trimethylation complex > component WDR5 (2); Chromatin organisation > post-translational histone modification > histone lysine methylation > COMPASS histone trimethylation complex > auxiliary component S2Lb (1)
